Pathway: ibandronate pharmacodynamics pathway
Species: Ictidomys tridecemlineatus
Database: Rat Genome Database Pathway Ontology annotations
Description: The pathway of ibandronate-target interaction and of the biochemical or physiological responses to drug. Ibandronate is a nitrogenous bisphosphonate drug used to treat bone diseases. Genetic variations can cause differences in the response of the organism to the drug.
Identifier: PW:0002002
Parent terms: is a ibandronate drug pathway
Evidence codes: ISO sequence orthology

Genes annotated directly: ISO from SMPDB (21):
- Hmgcr (3-hydroxy-3-methylglutaryl-CoA reductase)
- Cyp51a1 (cytochrome P450 family 51 subfamily A member 1)
- Sc5d (sterol-C5-desaturase)
- Soat1 (sterol O-acyltransferase 1)
- Fdps (farnesyl diphosphate synthase)
- Fdft1 (farnesyl-diphosphate farnesyltransferase 1)
- Idi1 (isopentenyl-diphosphate delta isomerase 1)
- Mvd (mevalonate diphosphate decarboxylase)
- Hsd17b7 (hydroxysteroid 17-beta dehydrogenase 7)
- Ggps1 (geranylgeranyl diphosphate synthase 1)
- Sqle (squalene epoxidase)
- Acat2 (acetyl-CoA acetyltransferase 2)
- Tm7sf2 (transmembrane 7 superfamily member 2)
- Dhcr24 (24-dehydrocholesterol reductase)
- Ebp (EBP cholestenol delta-isomerase)
- Hmgcs1 (3-hydroxy-3-methylglutaryl-CoA synthase 1)
- Lss (lanosterol synthase)
- Nsdhl (NAD(P) dependent 3-beta-hydroxysteroid dehydrogenase NSDHL)
- Mvk (mevalonate kinase)
- Pmvk (phosphomevalonate kinase)
- Msmo1 (methylsterol monooxygenase 1)
